Organism: Oropetium thomaeum
Source: MapMan bin assignment (PLAZA 5.0)

Genes assigned to this bin (1):
- Ot_Chr5_g05110

MapMan bin: Nutrient uptake > metal homeostasis > copper > regulation > copper homeostasis regulator (SPL7)
Identifier: 25.4.3.1.1
Parent bin: Nutrient uptake > metal homeostasis > copper > regulation
